Pathway: Lysine biosynthesis - Pediococcus claussenii
KEGG pathway pce00300
Organism: Pediococcus claussenii (Prokaryotes > Bacteria > Bacilli > Pediococcus)
Derived from the reference map by orthology, which does not show that the pathway is active here.
Class: Metabolism > Amino acid metabolism

Lysine biosynthesis, acetyl-DAP pathway, aspartate => lysine (module M00525, partly present)
1. L-Aspartate => 4-Phospho-L-aspartate. ATP + L-Aspartate <=> ADP + 4-Phospho-L-aspartate (R00480, EC 2.7.2.4). Catalysed by aspartate kinase: PECL_153.
2. 4-Phospho-L-aspartate => L-Aspartate 4-semialdehyde. L-Aspartate 4-semialdehyde + Orthophosphate + NADP+ <=> 4-Phospho-L-aspartate + NADPH + H+ (R02291, EC 1.2.1.11). Catalysed by aspartate-semialdehyde dehydrogenase: asd (PECL_145).
3. L-Aspartate 4-semialdehyde => (2S,4S)-4-Hydroxy-2,3,4,5-tetrahydrodipicolinate. L-Aspartate 4-semialdehyde + Pyruvate <=> (2S,4S)-4-Hydroxy-2,3,4,5-tetrahydrodipicolinate + H2O (R10147, EC 4.3.3.7). Catalysed by 4-hydroxy-tetrahydrodipicolinate synthase: dapA (PECL_148), PECL_180.
4. (2S,4S)-4-Hydroxy-2,3,4,5-tetrahydrodipicolinate => 2,3,4,5-Tetrahydrodipicolinate. 2,3,4,5-Tetrahydrodipicolinate + NAD+ + H2O <=> (2S,4S)-4-Hydroxy-2,3,4,5-tetrahydrodipicolinate + NADH + H+ (R04198, EC 1.17.1.8). Catalysed by 4-hydroxy-tetrahydrodipicolinate reductase: dapB (PECL_147). Alternatively: 2,3,4,5-Tetrahydrodipicolinate + NADP+ + H2O <=> (2S,4S)-4-Hydroxy-2,3,4,5-tetrahydrodipicolinate + NADPH + H+ (R04199, EC 1.17.1.8). Catalysed by 4-hydroxy-tetrahydrodipicolinate reductase: dapB.
5. 2,3,4,5-Tetrahydrodipicolinate => N-Acetyl-L-2-amino-6-oxopimelate. Reaction R04364. No gene is listed for this step.
6. N-Acetyl-L-2-amino-6-oxopimelate => N6-Acetyl-LL-2,6-diaminoheptanedioate. N6-Acetyl-LL-2,6-diaminoheptanedioate + 2-Oxoglutarate <=> N-Acetyl-L-2-amino-6-oxopimelate + L-Glutamate (R04467, EC 2.6.1.-). Catalysed by aminotransferase: PECL_146.
7. N6-Acetyl-LL-2,6-diaminoheptanedioate <=> LL-2,6-Diaminoheptanedioate. N6-Acetyl-LL-2,6-diaminoheptanedioate + H2O <=> Acetate + LL-2,6-Diaminoheptanedioate (R02733, EC 3.5.1.47). Catalysed by N-acetyldiaminopimelate deacetylase: PECL_149.
8. LL-2,6-Diaminoheptanedioate <=> meso-2,6-Diaminoheptanedioate (R02735, EC 5.1.1.7). Catalysed by diaminopimelate epimerase: dapF (PECL_154).
9. meso-2,6-Diaminoheptanedioate => L-Lysine. meso-2,6-Diaminoheptanedioate <=> L-Lysine + CO2 (R00451, EC 4.1.1.20). Catalysed by diaminopimelate decarboxylase: lysA (PECL_151).

Further reactions
  2-Oxoadipate <=> L-2-Aminoadipate. L-2-Aminoadipate + 2-Oxoglutarate <=> 2-Oxoadipate + L-Glutamate (R01939, EC 2.6.1.39). Catalysed by 2-aminoadipate transaminase: PECL_1583.
  meso-2,6-Diaminoheptanedioate => UDP-N-acetylmuramoyl-L-alanyl-gamma-D-glutamyl-meso-2,6-diaminopimelate. ATP + UDP-N-acetylmuramoyl-L-alanyl-D-glutamate + meso-2,6-Diaminoheptanedioate <=> ADP + Orthophosphate + UDP-N-acetylmuramoyl-L-alanyl-gamma-D-glutamyl-meso-2,6-diaminopimelate (R02788, EC 6.3.2.13). Catalysed by UDP-N-acetylmuramoyl-L-alanyl-D-glutamate--2,6-diaminopimelate ligase: murE (PECL_1168).
  UDP-N-acetylmuramoyl-L-alanyl-gamma-D-glutamyl-meso-2,6-diaminopimelate => UDP-N-acetylmuramoyl-L-alanyl-D-glutamyl-6-carboxy-L-lysyl-D-alanyl-D-alanine. ATP + UDP-N-acetylmuramoyl-L-alanyl-gamma-D-glutamyl-meso-2,6-diaminopimelate + D-Alanyl-D-alanine <=> ADP + Orthophosphate + UDP-N-acetylmuramoyl-L-alanyl-D-glutamyl-6-carboxy-L-lysyl-D-alanyl-D-alanine (R04617, EC 6.3.2.10). Catalysed by UDP-N-acetylmuramoyl-tripeptide--D-alanyl-D-alanine ligase: murF (PECL_226).
